Transcriptional Regulation by E2F6

Organism: Drosophila melanogaster
Source: Reactome R-DME-8953750; GO: negative regulation of G0 to G1 transition (GO:0070317)

Inferred computationally, by protein orthology, from the curated human pathway; names of forms and residue numbers follow that pathway's proteins.

Part of: Generic Transcription Pathway

References, PMID: 9689056, 27160911, 12101104, 23954429, 21596310, 9501179, 12004135, 9704927, 15574595, 12909625

Steps, following the curated links (steps without a link are placed after those that make their inputs):

Step 1: E2F6 binds TFDP1
Homologues of E2F6 + Dp(1-410) -> E2F6:TFDP1
Takes place in: nucleoplasm
Where:
  Homologues of E2F6 = any of E2f2(1-281), E2f1(1-281)
  E2F6:TFDP1 = complex of Homologues of E2F6, Dp(1-410)
References, PMID: 9689056, 9501179, 12004135, 9704927
Leads to: step 2, step 8, step 5

Step 2: E2F6:TFDP1 binds to MGA:MAX
E2F6:TFDP1 + MGA:MAX -> E2F6:TFDP1:MGA:MAX
Takes place in: nucleoplasm
Where:
  MGA:MAX = complex of org-1, MAX
  E2F6:TFDP1:MGA:MAX = complex of E2F6:TFDP1, MGA:MAX
References, PMID: 12004135
Leads to: step 3

Step 3: EHMT1:EHMT2 complex binds E2F6.com-1 core
E2F6:TFDP1:MGA:MAX + EHMT1:EHMT2 -> E2F6:TFDP1:MGA:MAX:EHMT1:EHMT2
Takes place in: nucleoplasm
Where:
  EHMT1:EHMT2 = complex of G9a(1-1298), G9a(1-1210)
  E2F6:TFDP1:MGA:MAX:EHMT1:EHMT2 = complex of E2F6:TFDP1:MGA:MAX, EHMT1:EHMT2
References, PMID: 12004135
Leads to: step 4

Step 4: CBX3 and PRC1.6 associate with E2F6.com-1
E2F6:TFDP1:MGA:MAX:EHMT1:EHMT2 + Su(var)205(1-183) + PRC1.6 (PCGF6:L3MBTL2:RING1,RNF2:YAF2) -> E2F6:TFDP1:MGA:MAX:EHMT1:EHMT2:CBX3:PRC1.6
Takes place in: nucleoplasm
Where:
  PRC1.6 (PCGF6:L3MBTL2:RING1,RNF2:YAF2) = complex of RYBP(1-180), Ghost homologue of PCGF6, L3MBTL2 (Sfmbt), Sce
  E2F6:TFDP1:MGA:MAX:EHMT1:EHMT2:CBX3:PRC1.6 = complex of E2F6:TFDP1:MGA:MAX:EHMT1:EHMT2, Su(var)205(1-183), PRC1.6 (PCGF6:L3MBTL2:RING1,RNF2:YAF2)
References, PMID: 12004135

Step 5: E2F6:TFDP1 binds EPC1
E(Pc) + E2F6:TFDP1 -> E2F6:TFDP1:EPC1
Takes place in: nucleoplasm
Where:
  E2F6:TFDP1:EPC1 = complex of E(Pc), E2F6:TFDP1
References, PMID: 15536069
Leads to: step 6

Step 6: E2F6:TFDP1:EPC1 binds the PRC2 complex
E2F6:TFDP1:EPC1 + PRC2 (EZH2) Core -> E2F6:TFDP1:EPC1:PRC2 (EZH2) core
Takes place in: nucleoplasm
Where:
  PRC2 (EZH2) Core = complex of Caf1-55, Su(z)12, escl, E(z)(1-746)
  E2F6:TFDP1:EPC1:PRC2 (EZH2) core = complex of E2F6:TFDP1:EPC1, PRC2 (EZH2) Core
References, PMID: 15536069

Step 7: E2F6 binds TFDP2
Homologues of E2F6 + Dp(1-446) -> E2F6:TFDP2
Takes place in: nucleoplasm
Where:
  E2F6:TFDP2 = complex of Homologues of E2F6, Dp(1-446)
References, PMID: 9689056, 9501179
Leads to: step 8

Step 8: E2F6 binds the PRC1 complex
E2F6:(TFDP1,TFDP2) + PRC1 (BMI1,PCGF2:RYBP:RING1:PHC1,PHC3) -> E2F6:(TFDP1,TFDP2):PRC1 (BMI1,PCGF2:RYBP:RING1:PHC1,PHC3)
Takes place in: nucleoplasm
Where:
  E2F6:(TFDP1,TFDP2) = any of E2F6:TFDP1, E2F6:TFDP2
  PRC1 (BMI1,PCGF2:RYBP:RING1:PHC1,PHC3) = complex of Samuel, Ghost homologue of BMI1,PCGF2, RYBP(1-228), Sce
  E2F6:(TFDP1,TFDP2):PRC1 (BMI1,PCGF2:RYBP:RING1:PHC1,PHC3) = complex of E2F6:(TFDP1,TFDP2), PRC1 (BMI1,PCGF2:RYBP:RING1:PHC1,PHC3)
References, PMID: 11171983, 17001316

Step 9: CHEK1 phosphorylates E2F6
Homologues of E2F6 + ATP -> ADP + Homologues of p-S12-E2F6
Takes place in: nucleoplasm
Catalysed by: p-S317,S345-CHEK1 (grp), protein serine/threonine kinase activity (EC 2.7.11.-)
Where:
  Homologues of p-S12-E2F6 = any of phospho-E2f2(1-281) {O-phospho-L-serine at 12}, phospho-E2f1(1-281) {O-phospho-L-serine at 12}
  p-S317,S345-CHEK1 (grp): with O-phospho-L-serine at 317, O-phospho-L-serine at 345
References, PMID: 27160911, 23954429

Participating genes (17): Caf1-55, Dp, E(Pc), E(z), E2f1, E2f2, G9a, Max, RYBP, Samuel, Sce, Sfmbt, Su(var)205, Su(z)12, escl, grp, org-1